3-deoxy-D-manno-octulosonate biosynthesis in Oceanipulchritudo coccoides

Class: Carbohydrate biosynthesis. Proteins placed by automatic annotation (unreviewed entries).

Sub-pathway: 3-deoxy-D-manno-octulosonate from D-ribulose 5-phosphate
Step 2 of 3: 3-deoxy-8-phosphooctulonate synthase (EC 2.5.1.55). Genes: kdsA (G0Q06_07430, A0A6B2M2B0)
  D-arabinose 5-phosphate + phosphoenolpyruvate + H2O = 3-deoxy-alpha-D-manno-2-octulosonate-8-phosphate + phosphate [RHEA:14053]
